Oxidative phosphorylation in Knoellia aerolata DSM 18566

Class: Energy metabolism. Proteins placed by automatic annotation (unreviewed entries).

Member: cytochrome-c oxidase (EC 7.1.1.9). Genes: N801_09475 (A0A0A0JWN5)
  4 Fe(II)-[cytochrome c] + O2 + 8 H(+)(in) = 4 Fe(III)-[cytochrome c] + 2 H2O + 4 H(+)(out) [RHEA:11436]
